Organism: Populus trichocarpa
Source: MapMan bin assignment (PLAZA 5.0)

Genes assigned to this bin (5):
LOC7455401, LOC7481429, LOC18103852, LOC7476857, LOC18105879

MapMan bin: Protein biosynthesis > ribosome biogenesis > small ribosomal subunit (SSU) > SSU proteome > component RPS27a
Identifier: 17.1.3.1.29
Parent bin: Protein biosynthesis > ribosome biogenesis > small ribosomal subunit (SSU) > SSU proteome
